Chorismate biosynthesis in Evtepia gabavorous

Class: Metabolic intermediate biosynthesis. Proteins placed by automatic annotation (unreviewed entries).

Sub-pathway: chorismate from D-erythrose 4-phosphate and phosphoenolpyruvate
Step 2 of 7: 3-dehydroquinate synthase (EC 4.2.3.4). Genes: aroB (DV520_05205, A0A3E2B4E3)
  7-phospho-2-dehydro-3-deoxy-D-arabino-heptonate = 3-dehydroquinate + phosphate [RHEA:21968]
Step 3 of 7: 3-dehydroquinate dehydratase (EC 4.2.1.10). Genes: aroQ (DV520_05230, A0A3E2B4F1)
  3-dehydroquinate = 3-dehydroshikimate + H2O [RHEA:21096]
Step 5 of 7: shikimate kinase (EC 2.7.1.71). Genes: aroK (DV520_05225, A0A3E2B4A5), aroK (DV520_05335, A0A3E2B4C5)
  shikimate + ATP = 3-phosphoshikimate + ADP + H(+) [RHEA:13121]
Step 6 of 7: 3-phosphoshikimate 1-carboxyvinyltransferase (EC 2.5.1.19). Genes: aroA (DV520_05210, A0A3E2B499)
  3-phosphoshikimate + phosphoenolpyruvate = 5-O-(1-carboxyvinyl)-3-phosphoshikimate + phosphate [RHEA:21256]
Step 7 of 7: chorismate synthase (EC 4.2.3.5). Genes: aroC (DV520_05215, A0A3E2B4A8)
  5-O-(1-carboxyvinyl)-3-phosphoshikimate = chorismate + phosphate [RHEA:21020]
